2-deoxy-D-ribose 1-phosphate degradation in Natrinema salifodinae

Class: Carbohydrate degradation. Proteins placed by automatic annotation (unreviewed entries).

Sub-pathway: D-glyceraldehyde 3-phosphate and acetaldehyde from 2-deoxy-alpha-D-ribose 1-phosphate
Step 2 of 2: deoxyribose-phosphate aldolase (EC 4.1.2.4). Genes: deoC (SAMN05216285_3040, A0A1I0Q486)
  2-deoxy-D-ribose 5-phosphate = D-glyceraldehyde 3-phosphate + acetaldehyde [RHEA:12821]
